Gluconeogenesis in Seonamhaeicola maritimus

Class: Carbohydrate biosynthesis. Proteins placed by automatic annotation (unreviewed entries).

Member: glucose-6-phosphate isomerase (EC 5.3.1.9). Genes: pgi (FUA22_10125, A0A5C7GHY2)
  alpha-D-glucose 6-phosphate = beta-D-fructose 6-phosphate [RHEA:11816]
Member: triose-phosphate isomerase (EC 5.3.1.1). Genes: tpiA (FUA22_15265, A0A5C7GEC5)
  D-glyceraldehyde 3-phosphate = dihydroxyacetone phosphate [RHEA:18585]
Member: phosphoenolpyruvate carboxykinase (ATP) (EC 4.1.1.49). Genes: pckA (FUA22_09585, A0A5C7GGE8)
  oxaloacetate + ATP = phosphoenolpyruvate + ADP + CO2 [RHEA:18617]
